Organism: Ostreococcus lucimarinus
Source: MapMan bin assignment (Mercator4 X4, Ensembl Plants 39)

Genes assigned to this bin (1):
- OSTLU_26241 (predicted protein)

MapMan bin: Photosynthesis > photorespiration > glycine cleavage system > T-protein aminomethyltransferase component
Identifier: 1.3.4.2
Parent bin: Photosynthesis > photorespiration > glycine cleavage system
